Organism: Aspergillus alliaceus. Proteins placed by automatic annotation (unreviewed entries).

Member. Genes: TEF3 (ETB97_000344, A0A5N6FXC3)
  ATP + H2O = ADP + phosphate + H(+) [RHEA:13065]
Other members. Genes: MEF1 (ETB97_009609, A0A5N6GD38)

Pathway: polypeptide chain elongation (protein biosynthesis) in Aspergillus alliaceus.
